Galactose metabolism in unclassified Sutterella (metagenomic species pangenome msp_1056)
Subsystem of Gut microbiome atlas model msp_1056, a genome-scale metabolic model of unclassified Sutterella (metagenomic species pangenome msp_1056). It holds 10 reactions.
The model file names no subsystems; reactions are grouped by the subsystem or pathway that their identifiers have in BiGG, VMH, KEGG or MetaCyc, so a group may be only a fragment of its pathway.

1. UDPglucose 4-epimerase (rxn00214), EC 5.1.3.2
   UDP-glucose <=> UDP-galactose  (cytosol)

2. Galactosylglycerol galactohydrolase (rxn00819), EC 3.2.1.22
   H2O + Galactosylglycerol => Glycerol + Galactose  (cytosol)

3. 1-alpha-D-Galactosyl-myo-inositol galactohydrolase (rxn00890), EC 3.2.1.22
   H2O + Galactinol => Galactose + L-Inositol  (cytosol)

4. Epimelibiose galactohydrolase (rxn00977), EC 3.2.1.22
   H2O + Epimelibiose => Galactose + D-Mannose  (cytosol)

5. Melibiitol galactohydrolase (rxn02093), EC 3.2.1.22
   H2O + Melibiitol => Galactose + Sorbitol  (cytosol)

6. D-Galactonate hydro-lyase (rxn02173), EC 4.2.1.6
   D-Galactonate => H2O + 2-Dehydro-3-deoxy-D-galactonate  (cytosol)

7. a-galactosidase (stachyose) (rxn02596), EC 3.2.1.22
   H2O + Stachyose => Galactose + Melitose  (cytosol)

8. Raffinose galactohydrolase (rxn00818), EC 3.2.1.22
   H2O + Melitose => Sucrose + Galactose  (cytosol)

9. rxn03838, EC 3.2.1.22
   H2O + Manninotriose => Galactose + Melibiose  (cytosol)

10. alpha-D-Glucoside glucohydrolase (rxn00817), EC 3.2.1.20, 3.2.1.22
   H2O + Melibiose => D-Glucose + Galactose  (cytosol)